(R)-pantothenate biosynthesis in Anaplasma ovis str. Haibei

Class: Cofactor biosynthesis. Proteins placed by automatic annotation (unreviewed entries).

Sub-pathway: (R)-pantoate from 3-methyl-2-oxobutanoate
Step 1 of 2: 3-methyl-2-oxobutanoate hydroxymethyltransferase (EC 2.1.2.11). Genes: panB (AOV_00340, A0A2Z2LHY8)
  (6R)-5,10-methylene-5,6,7,8-tetrahydrofolate + 3-methyl-2-oxobutanoate + H2O = 2-dehydropantoate + (6S)-5,6,7,8-tetrahydrofolate [RHEA:11824]

Sub-pathway: (R)-pantothenate from (R)-pantoate and beta-alanine
Step 1 of 1: pantoate--beta-alanine ligase (AMP-forming) (EC 6.3.2.1). Genes: panC (AOV_04080, A0A2Z2L9J5)
  (R)-pantoate + beta-alanine + ATP = (R)-pantothenate + AMP + diphosphate + H(+) [RHEA:10912]
